Protein neddylation in Gossypium trilobum

Class: Protein modification. Proteins placed by automatic annotation (unreviewed entries).

Other members. Genes: Gotri_017205 (A0A7J9E5V3)
